One subsystem of EMBL GEMs Bacillus cohnii NBRC 15565, a genome-scale metabolic model of Bacillus cohnii NBRC 15565: 4 reactions and 3 genes.
The model file names no subsystems; reactions are grouped by the subsystem or pathway that their identifiers have in BiGG, VMH, KEGG or MetaCyc, so a group may be only a fragment of its pathway.

reaction | equation | compartment | EC | gene rule | PMID
L-alanine dehydrogenase | L-Alanine + H2O + NAD+ -> H+ + NADH + Ammonium + Pyruvate | cytosol | 1.4.1.1 | WP_066414926.1 | -
Glutamate synthase (Ferredoxin) | 2-Oxoglutarate + L-Glutamine + 2 H+ + Ferredoxin (reduced form 4:2) -> 2 L-Glutamate + Ferredoxin (oxidized form 4:2) | cytosol | - | WP_066420686.1 | -
Ornithine transacetylase | N2-Acetyl-L-ornithine + L-Glutamate <-> N-Acetyl-L-glutamate + Ornithine | cytosol | 2.3.1.35 | WP_066411424.1 | -
Pyridoxal-5-phosphate synthase | Glyceraldehyde 3-phosphate + L-Glutamine + Alpha-D-Ribose 5-phosphate -> L-Glutamate + H+ + 3 H2O + Phosphate + Pyridoxal 5'-phosphate | cytosol | - | - | -

Genes: WP_066414926.1, WP_066420686.1, WP_066411424.1

Subsystem: Amino Acid Metabolism